Phospholipid metabolism in Granulicella arctica

Class: Lipid metabolism. Proteins placed by automatic annotation (unreviewed entries).

Member: acyl phosphate:glycerol-3-phosphate acyltransferase (EC 2.3.1.275). Genes: plsY (HDF17_003573, A0A7Y9TUY5)
  an acyl phosphate + sn-glycerol 3-phosphate = a 1-acyl-sn-glycero-3-phosphate + phosphate [RHEA:34075]
Member: phosphate acyltransferase (EC 2.3.1.274). Genes: plsX (HDF17_000703, A0A7Y9TF70)
  a fatty acyl-[ACP] + phosphate = an acyl phosphate + holo-[ACP] [RHEA:42292]
